MapMan bin: Protein modification > glycosylation > O-linked glycosylation > hydroxyproline O-linked glycosylation > hydroxyproline-O-arabinosyltransferase (HPAT)
Species: Oropetium thomaeum
Database: MapMan bin assignment (PLAZA 5.0)
Identifier: 18.1.2.1.1
Parent bin: Protein modification > glycosylation > O-linked glycosylation > hydroxyproline O-linked glycosylation

Genes assigned to this bin (4):
Ot_Chr2_g17336, Ot_Chr3_g09630, Ot_Chr5_g27820, Ot_Chr5_gn35989
